Pathway: Pentose and glucuronate interconversions - Galleria mellonella (greater wax moth)
KEGG pathway gmw00040
Organism: Galleria mellonella (greater wax moth) (Eukaryotes > Animals > Insects > Lepidoptera)
Projected from a reference pathway through KEGG orthologs, so not all of it need apply to this organism.
Only part of this genome's gene assignments is listed here.
Class: Metabolism > Carbohydrate metabolism

Glucuronate pathway (uronate pathway) (module M00014, complete in this genome):
1) UDP-glucose <=> UDP-glucuronate. UDP-glucose + H2O + 2 NAD+ <=> UDP-glucuronate + 2 NADH + 2 H+ (R00286, EC 1.1.1.22). Catalysed by UDPglucose 6-dehydrogenase: sgl (113522067).
2) UDP-glucuronate <=> beta-D-Glucuronoside. UDP-glucuronate + ROH <=> UDP + beta-D-Glucuronoside (R01383, EC 2.4.1.17). Catalysed by glucuronosyltransferase: 113513682, 113520190, 113520193, UGT44A1 (113522413), 116413767.
3) beta-D-Glucuronoside => D-Glucuronate. H2O + beta-D-Glucuronoside <=> D-Glucuronate + Alcohol (R01478, EC 3.2.1.31). Catalysed by beta-glucuronidase: 128201176.
4) D-Glucuronate <=> L-Gulonate. L-Gulonate + NADP+ <=> D-Glucuronate + NADPH + H+ (R01481, EC 1.1.1.2). Catalysed by alcohol dehydrogenase (NADP+): 113519652.
5) L-Gulonate <=> 3-Dehydro-L-gulonate. L-Gulonate + NAD+ <=> 3-Dehydro-L-gulonate + NADH + H+ (R02640, EC 1.1.1.45). Catalysed by L-gulonate 3-dehydrogenase: Had1 (113511731).
6) 3-Dehydro-L-gulonate <=> L-Xylulose. Reaction R01905.
7) L-Xylulose <=> Xylitol. Reaction R01904.
8) Xylitol <=> D-Xylulose. Reaction R01896.
9) D-Xylulose <=> D-Xylulose 5-phosphate. ATP + D-Xylulose <=> ADP + D-Xylulose 5-phosphate (R01639, EC 2.7.1.17). Catalysed by xylulokinase: 113519064.

Further reactions:
D-Glucose 1-phosphate => UDP-glucose. UTP + D-Glucose 1-phosphate <=> Diphosphate + UDP-glucose (R00289, EC 2.7.7.9). Catalysed by UTP--glucose-1-phosphate uridylyltransferase: UGP (113519952).
Xylitol <=> D-Xylose. Xylitol + NADP+ <=> D-Xylose + NADPH + H+ (R01431, EC 1.1.1.21). Catalysed by aldehyde reductase: 113511526.
D-Xylose <=> D-Xylulose (R01432, EC 5.3.1.5). Catalysed by xylose isomerase: 113517785.
D-Ribulose 5-phosphate <=> D-Xylulose 5-phosphate (R01529, EC 5.1.3.1). Catalysed by ribulose-phosphate 3-epimerase: Rpe (113515374).
D-Ribulose <=> D-Ribulose 5-phosphate. ATP + D-Ribulose <=> ADP + D-Ribulose 5-phosphate (R01526, EC 2.7.1.47). Catalysed by D-ribulokinase: 113517475.
L-Arabitol <=> L-Arabinose. L-Arabitol + NAD+ <=> L-Arabinose + NADH + H+ (R01758, EC 1.1.1.21). Catalysed by aldehyde reductase: 113511526.
L-Arabitol <=> L-Arabinose. L-Arabitol + NADP+ <=> L-Arabinose + NADPH + H+ (R01759, EC 1.1.1.21). Catalysed by aldehyde reductase: 113511526.
D-Arabitol <=> D-Xylulose. D-Arabitol + NADP+ <=> D-Xylulose + NADPH + H+ (R07143, EC 1.1.1.287). Catalysed by D-arabinitol dehydrogenase (NADP+): 113512243.
D-Arabitol <=> D-Ribulose. D-Arabitol + NADP+ <=> D-Ribulose + NADPH + H+ (R07144, EC 1.1.1.287). Catalysed by D-arabinitol dehydrogenase (NADP+): 113512243.

Modules complete in this genome:
Glucuronate pathway (uronate pathway) (M00014)
